Myo-inositol degradation into D-glucuronate in Solanum tuberosum

Class: Polyol metabolism. Proteins placed by automatic annotation (unreviewed entries).

Sub-pathway: D-glucuronate from myo-inositol
Step 1 of 1: inositol oxygenase (EC 1.13.99.1). Genes: K7VPE5, LOC102581550 (M0ZHA6), LOC102582224 (M1A1A3), LOC102590109 (M1BEN8)
  myo-inositol + O2 = D-glucuronate + H2O + H(+) [RHEA:23696]

Not placed at a step:
Other members. Genes: LOC102582375 (M0ZPB2), LOC102582224 (M1A1A4)
